Pathway: beta-Lactam resistance - Candidatus Blochmanniella floridana
KEGG pathway bfl01501
Organism: Candidatus Blochmanniella floridana (Prokaryotes > Bacteria > Enterobacteria > Blochmanniella)
Derived from the reference map by orthology, which does not show that the pathway is active here.
Class: Human Diseases > Drug resistance: antimicrobial

[Interactions and regulation (reference wiring, genes placed by orthology)]
- omp activates beta-Lactam antibiotics.
- beta-Lactam antibiotics inhibits mrdA and ftsI.

[Genes]
- omp (Bfl475): outer membrane protein [K09475]
- mrdA (Bfl309): penicillin-binding protein 2 [K05515; EC 3.4.16.4]
- ftsI (Bfl136): penicillin-binding protein 3 precursor [K03587; EC 3.4.16.4]
